A KEGG organism pathway
Organism: Empidonax traillii (willow flycatcher) (Eukaryotes > Animals > Birds > Passeriformes)
Projected from a reference pathway through KEGG orthologs, so not all of it need apply to this organism.

Interactions and regulation (reference wiring, genes placed by orthology):
  NCBP1 binds 114057379 [NCBP2]/114067445 [NCBP2] and UPF1.
  NUDT21 binds CPSF6/CPSF7.
  CLP1 binds PCF11.
  The complex of FIP1L1/114062427 [FIP1L1] + CPSF3 + CPSF2 + CPSF4/CPSF4L binds the complex of WDR33 + WDR82 + PPP1CC/PPP1CA/PPP1CB + SSU72.
  MSI1/MSI2/DAZAP1 binds PABPC1/PABPC1L/PABPC4.
  ETF1 binds the complex of UPF1 + UPF2 + UPF3B/UPF3A.
  The complex of UPF1 + UPF2 + UPF3B/UPF3A binds GSPT1.
  GSPT1 binds PABPC1/PABPC1L/PABPC4.
  SMG1 binds PPP2CA group (PPP2CA, PPP2CB, PPP2R1A, PPP2R2C, PPP2R2D, PPP2R2B, PPP2R2A, PPP2R3A, PPP2R3B, PPP2R3C, PPP2R5A, PPP2R5C, PPP2R5D, PPP2R5E) and SMG7.
  SMG1 activates UPF1 by phosphorylation and binding.
  SMG7 binds SMG5 and UPF1.
  SMG5 binds UPF1.
  PPP2CA group binds SMG5 and SMG6.
  SMG6 binds UPF1.
  HBS1L binds PELO.

Genes:
  RNMT (114058231): mRNA (guanine-N7-)-methyltransferase [K00565; EC 2.1.1.56]
  ETF1 (114066657): peptide chain release factor subunit 1 [K03265]
  GSPT1 (114058247): peptide chain release factor subunit 3 [K03267]
  PPP2R1A (114072490): serine/threonine-protein phosphatase 2A regulatory subunit A [K03456]
  PPP2R2C (114065675): serine/threonine-protein phosphatase 2A regulatory subunit B [K04354]
  PPP2R2D (114066115): serine/threonine-protein phosphatase 2A regulatory subunit B [K04354]
  PPP2R2B (114067114): serine/threonine-protein phosphatase 2A regulatory subunit B [K04354]
  PPP2R2A (114070639): serine/threonine-protein phosphatase 2A regulatory subunit B [K04354]
  PPP2CA (114063911): serine\/threonine-protein phosphatase 2A catalytic subunit alpha isoform [K04382; EC 3.1.3.16]
  PPP2CB (114069590): serine\/threonine-protein phosphatase 2A catalytic subunit beta isoform [K04382; EC 3.1.3.16]
  PPP1CC (114055006): serine/threonine-protein phosphatase PP1-gamma catalytic subunit [K06269; EC 3.1.3.16]
  PPP1CA (114063365): serine/threonine-protein phosphatase PP1-alpha catalytic subunit [K06269; EC 3.1.3.16]
  PPP1CB (114064849): serine/threonine-protein phosphatase PP1-beta catalytic subunit [K06269; EC 3.1.3.16]
  PELO (114072639): protein pelota [K06965]
  SMG1 (114058242): serine/threonine-protein kinase SMG1 [K08873; EC 2.7.11.1]
  SMG6 (114060477): protein SMG6 [K11124; EC 3.1.-.-]
  SMG5 (114069928): protein SMG5 [K11125]
  PPP2R3A (114054822): serine/threonine-protein phosphatase 2A regulatory subunit B'' [K11583]
  PPP2R3B (114059541): serine/threonine-protein phosphatase 2A regulatory subunit B'' [K11583]
  PPP2R3C (114060581): serine/threonine-protein phosphatase 2A regulatory subunit B'' [K11583]
  PPP2R5A (114060883): serine/threonine-protein phosphatase 2A regulatory subunit B' [K11584]
  PPP2R5C (114062307): serine/threonine-protein phosphatase 2A regulatory subunit B' [K11584]
  PPP2R5D (114066758): serine/threonine-protein phosphatase 2A regulatory subunit B' [K11584]
  PPP2R5E (114069186): serine/threonine-protein phosphatase 2A regulatory subunit B' [K11584]
  RBM8A (114072206): RNA-binding protein 8A [K12876]
  MAGOH (114062971): protein mago nashi [K12877]
  ALYREF (114060368): THO complex subunit 4 [K12881]
  NCBP1 (114057880): nuclear cap-binding protein subunit 1 [K12882]
  114057379: nuclear cap-binding protein subunit 2 [K12883]
  114067445: nuclear cap-binding protein subunit 2 [K12883]
  EIF4A3 (114060060): ATP-dependent RNA helicase [K13025; EC 5.6.2.7]
  PNN (114055977): pinin [K13114]
  PABPC1 (114057308): polyadenylate-binding protein [K13126]
  PABPC1L (114064732): polyadenylate-binding protein [K13126]
  PABPC4 (114067742): polyadenylate-binding protein [K13126]
  SRRM1 (114067737): serine/arginine repetitive matrix protein 1 [K13171]
  RNGTT (114063766): mRNA-capping enzyme [K13917; EC 2.7.7.50, 3.6.1.74]
  NXT2 (114059694): NTF2-related export protein 1/2 [K14285]
  PYM1 (114070809): partner of Y14 and mago [K14294]
  CASC3 (114070875): protein CASC3 [K14323]
  SAP18 (114058073): histone deacetylase complex subunit SAP18 [K14324]
  RNPS1 (114067354): RNA-binding protein with serine-rich domain 1 [K14325]
  UPF1 (114071350): regulator of nonsense transcripts 1 [K14326; EC 5.6.2.5, 5.6.2.3]
  UPF2 (114071401): regulator of nonsense transcripts 2 [K14327]
  UPF3B (114064975): regulator of nonsense transcripts 3 [K14328]
  UPF3A (114069305): regulator of nonsense transcripts 3 [K14328]
  PAPOLA (114056927): poly(A) polymerase [K14376; EC 2.7.7.19]
  PAPOLG (114068258): poly(A) polymerase [K14376; EC 2.7.7.19]
  PABPN1L (114060551): polyadenylate-binding protein 2 [K14396]
  NUDT21 (114070902): cleavage and polyadenylation specificity factor subunit 5 [K14397]
  CPSF6 (114062157): cleavage and polyadenylation specificity factor subunit 6/7 [K14398]
  CPSF7 (114063341): cleavage and polyadenylation specificity factor subunit 6/7 [K14398]
  CLP1 (114063289): polyribonucleotide 5'-hydroxyl-kinase [K14399; EC 2.7.1.78]
  PCF11 (114057779): pre-mRNA cleavage complex 2 protein Pcf11 [K14400]
  CPSF2 (114058210): cleavage and polyadenylation specificity factor subunit 2 [K14402]
  CPSF3 (114058985): cleavage and polyadenylation specificity factor subunit 3 [K14403; EC 3.1.27.-]
  CPSF4 (114060174): cleavage and polyadenylation specificity factor subunit 4 [K14404]
  CPSF4L (114069794): cleavage and polyadenylation specificity factor subunit 4 [K14404]
  FIP1L1 (114058303): pre-mRNA 3'-end-processing factor FIP1 [K14405]
  114062427: pre-mRNA 3'-end-processing factor FIP1 [K14405]
  CSTF1 (114056234): cleavage stimulation factor subunit 1 [K14406]
  CSTF2 (114060705): cleavage stimulation factor subunit 2 [K14407]
  CSTF3 (114068911): cleavage stimulation factor subunit 3 [K14408]
  SMG7 (114066097): protein SMG7 [K14409]
  MSI1 (114056616): RNA-binding protein Musashi [K14411]
  MSI2 (114057515): RNA-binding protein Musashi [K14411]
  DAZAP1 (114066418): RNA-binding protein Musashi [K14411]
  HBS1L (114065233): elongation factor 1 alpha-like protein [K14416]
  WDR82 (114058665): COMPASS component SWD2 [K14962]
  WDR33 (114065408): polyadenylation factor subunit 2 [K15542]
  SSU72 (114065250): RNA polymerase II subunit A C-terminal domain phosphatase SSU72 [K15544; EC 3.1.3.16]
  114068814: ATP-dependent RNA helicase DDX19/DBP5 [K18655; EC 5.6.2.7]
  GLE1 (114054532): nucleoporin GLE1 [K18723]
  TARDBP (114056893): TAR DNA-binding protein 43 [K23600]

The pathway described above: mRNA surveillance pathway - Empidonax traillii (willow flycatcher)
KEGG pathway etl03015
Class: Genetic Information Processing > Translation

The mRNA surveillance pathway is a quality control mechanism that detects and degrades abnormal mRNAs. These pathways include nonsense-mediated mRNA decay (NMD), nonstop mRNA decay (NSD), and no-go decay (NGD). NMD is a mechanism that eliminates mRNAs containing premature translation-termination codons (PTCs). In vertebrates, PTCs trigger efficient NMD when located upstream of an exon junction complex (EJC). Upf3, together with Upf1 and Upf2, may signal the presence of the PTC to the 5'end of the transcript, resulting in decapping and rapid exonucleolytic digestion of the mRNA. In the NSD pathway, which targets mRNAs lacking termination codons, the ribosome is believed to translate through the 3' untranslated region and stall at the end of the poly(A) tail. NSD involves an eRF3-like protein, Ski7p, which is hypothesized to bind the empty A site of the ribosome and recruit the exosome to degrade the mRNA from the 3' end. NGD targets mRNAs with stalls in translation elongation for endonucleolytic cleavage in a process involving the Dom34 and Hbs1 proteins.
